Tricarboxylic acid cycle in Pararhodospirillum photometricum DSM 122

Class: Carbohydrate metabolism. Proteins placed by automatic annotation (unreviewed entries).

Sub-pathway: isocitrate from oxaloacetate
Step 1 of 2: citrate synthase (unknown stereospecificity) (EC 2.3.3.16); citrate (Si)-synthase (EC 2.3.3.1). Genes: RSPPHO_01184 (H6SSD1)
  oxaloacetate + acetyl-CoA + H2O = citrate + CoA + H(+) [RHEA:16845]
Step 1 of 2: citrate synthase (unknown stereospecificity) (EC 2.3.3.16); citrate (Si)-synthase (EC 2.3.3.1); 2-methylcitrate synthase (EC 2.3.3.5). Genes: prpC (RSPPHO_02006, H6SKW7)
  oxaloacetate + acetyl-CoA + H2O = citrate + CoA + H(+) [RHEA:16845]
  propanoyl-CoA + oxaloacetate + H2O = (2S,3S)-2-methylcitrate + CoA + H(+) [RHEA:23780]
Step 2 of 2: aconitate hydratase (EC 4.2.1.3); 2-methylisocitrate dehydratase (EC 4.2.1.99). Genes: RSPPHO_02503 (H6SMJ4)
  citrate = D-threo-isocitrate [RHEA:10336]
  (2S,3R)-3-hydroxybutane-1,2,3-tricarboxylate = 2-methyl-cis-aconitate + H2O [RHEA:17941]

Sub-pathway: succinate from succinyl-CoA (ligase route)
Step 1 of 1: succinate--CoA ligase (ADP-forming) (EC 6.2.1.5); succinate--CoA ligase (GDP-forming) (EC 6.2.1.4). Genes: sucD (RSPPHO_02648, H6SNE3)
  succinate + ATP + CoA = succinyl-CoA + ADP + phosphate [RHEA:17661]
  GTP + succinate + CoA = succinyl-CoA + GDP + phosphate [RHEA:22120]
Step 1 of 1: succinate--CoA ligase (ADP-forming) (EC 6.2.1.5); succinate--CoA ligase (GDP-forming) (EC 6.2.1.4); malate--CoA ligase (EC 6.2.1.9). Genes: sucC (RSPPHO_02649, H6SNE4)
  succinate + ATP + CoA = succinyl-CoA + ADP + phosphate [RHEA:17661]
  GTP + succinate + CoA = succinyl-CoA + GDP + phosphate [RHEA:22120]
  (S)-malate + ATP + CoA = (S)-malyl-CoA + ADP + phosphate [RHEA:26193]

Sub-pathway: fumarate from succinate (eukaryal route)
Step 1 of 1: succinate dehydrogenase (EC 1.3.5.1). Genes: RSPPHO_02510 (H6SMK1), RSPPHO_02511 (H6SMK2)
  a quinone + succinate = fumarate + a quinol [RHEA:40523]

Not placed at a step:
Other members. Genes: RSPPHO_02512 (H6SMK3)
